Dimethylallyl diphosphate biosynthesis in Poseidonibacter parvus

Class: Isoprenoid biosynthesis. Proteins placed by automatic annotation (unreviewed entries).

Sub-pathway: dimethylallyl diphosphate from (2E)-4-hydroxy-3-methylbutenyl diphosphate
Step 1 of 1: 4-hydroxy-3-methylbut-2-enyl diphosphate reductase (EC 1.17.7.4). Genes: ispH (LPB137_01950, A0A1P8KJF7)
  isopentenyl diphosphate + 2 oxidized [2Fe-2S]-[ferredoxin] + H2O = (2E)-4-hydroxy-3-methylbut-2-enyl diphosphate + 2 reduced [2Fe-2S]-[ferredoxin] + 2 H(+) [RHEA:24488]
  dimethylallyl diphosphate + 2 oxidized [2Fe-2S]-[ferredoxin] + H2O = (2E)-4-hydroxy-3-methylbut-2-enyl diphosphate + 2 reduced [2Fe-2S]-[ferredoxin] + 2 H(+) [RHEA:24825]
